Vitamins and Cofactor Biosynthesis in Thioclava atlantica 13D2W 2
Subsystem of EMBL GEMs Thioclava atlantica 13D2W 2, a genome-scale metabolic model of Thioclava atlantica 13D2W 2. It holds 8 reactions and 6 genes.
The model file names no subsystems; reactions are grouped by the subsystem or pathway that their identifiers have in BiGG, VMH, KEGG or MetaCyc, so a group may be only a fragment of its pathway.

- CoA + H2O => 2 H+ + Pantetheine 4'-phosphate + Adenosine 3',5'-bisphosphate in the cytosol. Acyl Carrier Protein Synthase (EC 3.6.1.-), encoded by WP_038145547.1.
- 4-Amino-5-hydroxymethyl-2-methylpyrimidine + CTP => 4-Amino-2-methyl-5-phosphomethylpyrimidine + CDP + H+ in the cytosol. Hydroxymethylpyrimidine kinase (CTP), encoded by WP_051856097.1.
- 4-Amino-5-hydroxymethyl-2-methylpyrimidine + UTP => 4-Amino-2-methyl-5-phosphomethylpyrimidine + H+ + UDP in the cytosol. Hydroxymethylpyrimidine kinase (UTP), encoded by WP_051856097.1.
- 4-Amino-5-hydroxymethyl-2-methylpyrimidine + GTP => 4-Amino-2-methyl-5-phosphomethylpyrimidine + GDP + H+ in the cytosol. Hydroxymethylpyrimidine kinase (GTP), encoded by WP_051856097.1.
- D-4'-Phosphopantothenate + CTP + L-Cysteine => N-((R)-4-Phosphopantothenoyl)-L-cysteine + CDP + H+ + Phosphate in the cytosol. Phosphopantothenate-cysteine ligase (EC 6.3.2.5), encoded by WP_038142697.1.
- 2 S-Adenosyl-L-methionine + Coproporphyrinogen III + 2 NADPH + 2 Ferredoxin (oxidized form 4:2) => 2 CO2 + 2 5'-Deoxyadenosine + 2 H+ + 2 L-Methionine + 2 NADP+ + Protoporphyrinogen IX + 2 Ferredoxin (reduced form 4:2) in the cytosol. Oxygen Independent coproporphyrinogen-III oxidase, encoded by WP_038145904.1.
- 2-C-methyl-D-erythritol 2,4-cyclodiphosphate + H+ + Ferredoxin (reduced form 4:2) => 1-hydroxy-2-methyl-2-(E)-butenyl 4-diphosphate + H2O + Ferredoxin (oxidized form 4:2) in the cytosol. 2C-methyl-D-erythritol 2,4 cyclodiphosphate dehydratase, encoded by WP_038148903.1.
- 3 Menaquinone 8 + Protoporphyrinogen IX => 3 Menaquinol 8 + Protoporphyrin in the cytosol. Protoporphyrinogen oxidase (anaerobic, menaquinone), encoded by WP_038144433.1.

Genes: WP_038145547.1, WP_038145904.1, WP_051856097.1, WP_038148903.1, WP_038142697.1, WP_038144433.1